RNA processing > pre-mRNA splicing > spliceosome-associated non-snRNP MOS4-associated complex (MAC) > core components > component CDC5/MAC1
Secale cereale, MapMan bin assignment (PLAZA 5.0)

Identifier: 16.2.5.1.2
Parent bin: RNA processing > pre-mRNA splicing > spliceosome-associated non-snRNP MOS4-associated complex (MAC) > core components

Genes assigned to this bin (2):
- GWHGASIY029184
- GWHGASIY027308
